A KEGG organism pathway
Organism: Methylotuvimicrobium alcaliphilum (Prokaryotes > Bacteria > other Gammaproteobacteria > Methylotuvimicrobium)
Genes are placed on KEGG's reference pathway by orthology. The organism may not use every step.

[Reaction sequence 1 (genes listed for only part of it)]
Step 1: Triacylglycerol => 1,2-Diacyl-sn-glycerol. Triacylglycerol + H2O <=> 1,2-Diacyl-sn-glycerol + Fatty acid (R02250, EC 3.1.1.3). Catalysed by triacylglycerol lipase: conserved protein of unknown function (MEALZ_1174).
Step 2: 1,2-Diacyl-sn-glycerol => 1-Acylglycerol. 1,2-Diacyl-sn-glycerol + H2O <=> 1-Acylglycerol + Fatty acid (R02687, EC 3.1.1.3). Catalysed by triacylglycerol lipase: conserved protein of unknown function.
Step 3: 1-Acylglycerol => Glycerol. Reaction R01351. No gene is listed for this step.

[Further reactions]
  1-Acyl-sn-glycerol 3-phosphate => Phosphatidate. Phosphatidate + CoA <=> 1-Acyl-sn-glycerol 3-phosphate + Acyl-CoA (R02241, EC 2.3.1.51). Catalysed by 1-acyl-sn-glycerol-3-phosphate acyltransferase: MEALZ_0710.
  Acyl phosphate + sn-Glycerol 3-phosphate => 1-Acyl-sn-glycerol 3-phosphate. Acyl phosphate + sn-Glycerol 3-phosphate <=> 1-Acyl-sn-glycerol 3-phosphate + Orthophosphate (R12241, EC 2.3.1.275). Catalysed by acyl phosphate:glycerol-3-phosphate acyltransferase: conserved hypothetical protein (MEALZ_0087).
  1,2-Diacyl-sn-glycerol => Phosphatidate. ATP + 1,2-Diacyl-sn-glycerol <=> ADP + Phosphatidate (R02240, EC 2.7.1.107). Catalysed by diacylglycerol kinase (ATP): dgkA (MEALZ_2383).
  Glycerone => Glycerone phosphate. Phosphoenolpyruvate + Glycerone <=> Pyruvate + Glycerone phosphate (R01012, EC 2.7.1.121). Catalysed by phosphoenolpyruvate---glycerone phosphotransferase subunit DhaK: dhaK (MEALZ_3955); phosphoenolpyruvate---glycerone phosphotransferase subunit DhaL: dhaL (MEALZ_3956).
  D-Glycerate => 2-Phospho-D-glycerate. D-Glycerate + ATP <=> 2-Phospho-D-glycerate + ADP (R08572, EC 2.7.1.165). Catalysed by glycerate 2-kinase: gck2 (MEALZ_3222).
  Acyl-[acyl-carrier protein] => Acyl phosphate. Acyl-[acyl-carrier protein] + Orthophosphate <=> Acyl phosphate + Acyl-carrier protein (R12240, EC 2.3.1.274). Catalysed by phosphate acyltransferase: plsX (MEALZ_2030).

This pathway is Glycerolipid metabolism - Methylotuvimicrobium alcaliphilum.
KEGG pathway mah00561
Class: Metabolism > Lipid metabolism
